Glycolysis in Ferrimonas balearica DSM 9799

Genome GCF_000148645.1 (Gammaproteobacteria); 11 of 18 orthologous groups present.

- Glk, Glucokinase (COG0837; EC 2.7.1.2): FBAL_RS05680 (WP_013344621.1, 324 aa)
- Pgi, Glucose-6-phosphate isomerase (COG0166; EC 5.3.1.9): FBAL_RS03980 (WP_013344290.1, 548 aa)
- OxdD, Oxalate decarboxylase/archaeal phosphoglucose isomerase (COG2140; EC 5.3.1.9): FBAL_RS00365 (WP_148226687.1, 248 aa)
- RbsK, 6-phosphofructokinase, ribokinase family (COG0524; EC 2.7.1.11): FBAL_RS01995 (WP_013343899.1, 363 aa), FBAL_RS06160 (WP_013344715.1, 433 aa), FBAL_RS06165 (WP_013344716.1, 432 aa), FBAL_RS13920 (WP_013346220.1, 307 aa), FBAL_RS18955 (WP_013347216.1, 280 aa)
- Fba, Fructose bisphosphate aldolase, class II (COG0191; EC 4.1.2.13): FBAL_RS15790 (WP_013346584.1, 355 aa)
- TpiA, Triosephosphate isomerase (COG0149; EC 5.3.1.1): FBAL_RS14780 (WP_013346386.1, 260 aa)
- GapA, Glyceraldehyde-3-phosphate dehydrogenase (COG0057; EC 1.2.1.12): FBAL_RS02050 (WP_013343910.1, 335 aa), FBAL_RS09965 (WP_013345465.1, 474 aa), FBAL_RS09975 (WP_041251261.1, 335 aa), FBAL_RS15800 (WP_013346586.1, 341 aa)
- Pgk, 3-phosphoglycerate kinase (COG0126; EC 2.7.2.3): FBAL_RS15795 (WP_013346585.1, 392 aa)
- GpmI, Phosphoglycerate mutase, BPG-independent (COG0696; EC 5.4.2.12): FBAL_RS19155 (WP_013347254.1, 510 aa)
- Eno, Enolase (COG0148; EC 4.2.1.11): FBAL_RS04365 (WP_041251509.1, 431 aa)
- PykF, Pyruvate kinase (COG0469; EC 2.7.1.40): FBAL_RS10020 (WP_013345476.1, 478 aa)
Not found in this genome: Hxk (COG5026), PfkA (COG0205), Pfk2 (COG4809), Fba1 (COG3588), FbaB (COG1830), GpmA (COG0588), ApgM (COG3635)
